Organism: Methylomusa anaerophila MMFC1, genome GCF_003966895.1 (Negativicutes); 4 of 15 orthologous groups of one pathway present.

- NuoG, NADH dehydrogenase/NADH:ubiquinone oxidoreductase 75 kD subunit (chain G) (COG1034; EC 7.1.1.2): MAMMFC1_RS02045 (WP_126306032.1, 309 aa), MAMMFC1_RS02295 (WP_126306121.1, 1184 aa), MAMMFC1_RS04650 (WP_126306899.1, 595 aa), MAMMFC1_RS13460 (WP_126308995.1, 251 aa)
  a ubiquinone + NADH + 5 H(+)(in) = a ubiquinol + NAD(+) + 4 H(+)(out)
- NuoI, Formate hydrogenlyase subunit 6/NADH:ubiquinone oxidoreductase 23 kD subunit (chain I) (COG1143; EC 7.1.1.2): MAMMFC1_RS06175 (WP_126307402.1, 544 aa), MAMMFC1_RS06180 (WP_126307404.1, 766 aa), MAMMFC1_RS07595 (WP_126307848.1, 382 aa), MAMMFC1_RS08220 (WP_126308075.1, 438 aa), MAMMFC1_RS13465 (WP_126308996.1, 600 aa), MAMMFC1_RS17760 (WP_126309792.1, 316 aa)
  a ubiquinone + NADH + 5 H(+)(in) = a ubiquinol + NAD(+) + 4 H(+)(out)
- NuoF, NADH:ubiquinone oxidoreductase, NADH-binding 51 kD subunit (chain F) (COG1894; EC 7.1.1.2): MAMMFC1_RS02050 (WP_269471857.1, 623 aa), MAMMFC1_RS02300 (WP_126306123.1, 584 aa), MAMMFC1_RS04090 (WP_232035649.1, 567 aa), MAMMFC1_RS04105 (WP_232035651.1, 567 aa), MAMMFC1_RS04645 (WP_126306897.1, 1031 aa), MAMMFC1_RS13465 (WP_126308996.1, 600 aa)
  a ubiquinone + NADH + 5 H(+)(in) = a ubiquinol + NAD(+) + 4 H(+)(out)
- NuoE, NADH:ubiquinone oxidoreductase 24 kD subunit (chain E) (COG1905; EC 7.1.1.2): MAMMFC1_RS02055 (WP_126306034.1, 162 aa), MAMMFC1_RS02305 (WP_126306125.1, 178 aa), MAMMFC1_RS04095 (WP_126306715.1, 163 aa), MAMMFC1_RS04640 (WP_126306895.1, 167 aa), MAMMFC1_RS13470 (WP_126308997.1, 164 aa)
  a ubiquinone + NADH + 5 H(+)(in) = a ubiquinol + NAD(+) + 4 H(+)(out)
Not found in this genome: NuoB (COG0377), NuoD (COG0649), NuoK (COG0713), NuoA (COG0838), NuoJ (COG0839), NuoC (COG0852), NuoH (COG1005), NuoN (COG1007), NuoM (COG1008), NuoL (COG1009), NDUFA12 (COG3761)

Pathway or system: NADH dehydrogenase.
